A KEGG organism pathway
Organism: Pseudoalteromonas piratica (Prokaryotes > Bacteria > other Gammaproteobacteria > Pseudoalteromonas)
Projected from a reference pathway through KEGG orthologs, so not all of it need apply to this organism.

Reaction sequence 1:
(1) 5-Phospho-alpha-D-ribose 1-diphosphate + L-Glutamine => 5-Phosphoribosylamine. 5-Phosphoribosylamine + Diphosphate + L-Glutamate <=> L-Glutamine + 5-Phospho-alpha-D-ribose 1-diphosphate + H2O (R01072, EC 2.4.2.14). Catalysed by amidophosphoribosyltransferase: OM33_13005.
(2) 5-Phosphoribosylamine => 5'-Phosphoribosylglycinamide. ATP + 5-Phosphoribosylamine + Glycine <=> ADP + Orthophosphate + 5'-Phosphoribosylglycinamide (R04144, EC 6.3.4.13). Catalysed by phosphoribosylamine---glycine ligase: OM33_05620.
(3) 5'-Phosphoribosylglycinamide => 5'-Phosphoribosyl-N-formylglycinamide. 10-Formyltetrahydrofolate + 5'-Phosphoribosylglycinamide <=> Tetrahydrofolate + 5'-Phosphoribosyl-N-formylglycinamide (R04325, EC 2.1.2.2). Catalysed by phosphoribosylglycinamide formyltransferase 1: purN (OM33_08825).
(4) 5'-Phosphoribosyl-N-formylglycinamide => 2-(Formamido)-N1-(5'-phosphoribosyl)acetamidine. ATP + 5'-Phosphoribosyl-N-formylglycinamide + L-Glutamine + H2O <=> ADP + Orthophosphate + 2-(Formamido)-N1-(5'-phosphoribosyl)acetamidine + L-Glutamate (R04463, EC 6.3.5.3). Catalysed by phosphoribosylformylglycinamidine synthase: OM33_00980.
(5) 2-(Formamido)-N1-(5'-phosphoribosyl)acetamidine => Aminoimidazole ribotide. ATP + 2-(Formamido)-N1-(5'-phosphoribosyl)acetamidine <=> ADP + Orthophosphate + Aminoimidazole ribotide (R04208, EC 6.3.3.1). Catalysed by phosphoribosylformylglycinamidine cyclo-ligase: OM33_08830.
(6) Aminoimidazole ribotide => 5-Carboxyamino-1-(5-phospho-D-ribosyl)imidazole. ATP + Aminoimidazole ribotide + HCO3- <=> ADP + Orthophosphate + 5-Carboxyamino-1-(5-phospho-D-ribosyl)imidazole (R07404, EC 6.3.4.18). Catalysed by 5-(carboxyamino)imidazole ribonucleotide synthase: OM33_10550.
(7) 5-Carboxyamino-1-(5-phospho-D-ribosyl)imidazole <=> 1-(5-Phospho-D-ribosyl)-5-amino-4-imidazolecarboxylate (R07405, EC 5.4.99.18). Catalysed by 5-(carboxyamino)imidazole ribonucleotide mutase: OM33_10545.
(8) 1-(5-Phospho-D-ribosyl)-5-amino-4-imidazolecarboxylate <=> 1-(5'-Phosphoribosyl)-5-amino-4-(N-succinocarboxamide)-imidazole. ATP + 1-(5-Phospho-D-ribosyl)-5-amino-4-imidazolecarboxylate + L-Aspartate <=> ADP + Orthophosphate + 1-(5'-Phosphoribosyl)-5-amino-4-(N-succinocarboxamide)-imidazole (R04591, EC 6.3.2.6). Catalysed by phosphoribosylaminoimidazole-succinocarboxamide synthase: OM33_00735.
(9) 1-(5'-Phosphoribosyl)-5-amino-4-(N-succinocarboxamide)-imidazole <=> 1-(5'-Phosphoribosyl)-5-amino-4-imidazolecarboxamide. 1-(5'-Phosphoribosyl)-5-amino-4-(N-succinocarboxamide)-imidazole <=> Fumarate + 1-(5'-Phosphoribosyl)-5-amino-4-imidazolecarboxamide (R04559, EC 4.3.2.2). Catalysed by adenylosuccinate lyase: OM33_10340.
(10) 1-(5'-Phosphoribosyl)-5-amino-4-imidazolecarboxamide => 1-(5'-Phosphoribosyl)-5-formamido-4-imidazolecarboxamide. 10-Formyltetrahydrofolate + 1-(5'-Phosphoribosyl)-5-amino-4-imidazolecarboxamide <=> Tetrahydrofolate + 1-(5'-Phosphoribosyl)-5-formamido-4-imidazolecarboxamide (R04560, EC 2.1.2.3). Catalysed by phosphoribosylaminoimidazolecarboxamide formyltransferase / IMP cyclohydrolase: purH (OM33_05630).
(11) 1-(5'-Phosphoribosyl)-5-formamido-4-imidazolecarboxamide <=> IMP. IMP + H2O <=> 1-(5'-Phosphoribosyl)-5-formamido-4-imidazolecarboxamide (R01127, EC 3.5.4.10). Catalysed by phosphoribosylaminoimidazolecarboxamide formyltransferase / IMP cyclohydrolase: purH.

Reaction sequence 2:
(1) IMP => Xanthosine 5'-phosphate. IMP + NAD+ + H2O <=> Xanthosine 5'-phosphate + NADH + H+ (R01130, EC 1.1.1.205). Catalysed by IMP dehydrogenase: OM33_14695.
(2) Xanthosine 5'-phosphate => GMP. ATP + Xanthosine 5'-phosphate + Ammonia <=> AMP + Diphosphate + GMP (R01230, EC 6.3.5.2). Catalysed by GMP synthase (glutamine-hydrolysing): guaA (OM33_14690). Alternatively: ATP + Xanthosine 5'-phosphate + L-Glutamine + H2O <=> AMP + Diphosphate + GMP + L-Glutamate (R01231, EC 6.3.5.2). Catalysed by GMP synthase (glutamine-hydrolysing): guaA.
(3) GMP <=> GDP. ATP + GMP <=> ADP + GDP (R00332, EC 2.7.4.8). Catalysed by guanylate kinase: OM33_05535.
(4) GDP <=> GTP. ATP + GDP <=> ADP + GTP (R00330, EC 2.7.4.6). Catalysed by nucleoside-diphosphate kinase: OM33_06400.

Reaction sequence 3:
(1) IMP => N6-(1,2-Dicarboxyethyl)-AMP. GTP + IMP + L-Aspartate <=> GDP + Orthophosphate + N6-(1,2-Dicarboxyethyl)-AMP (R01135, EC 6.3.4.4). Catalysed by adenylosuccinate synthase: OM33_05490.
(2) N6-(1,2-Dicarboxyethyl)-AMP => AMP. N6-(1,2-Dicarboxyethyl)-AMP <=> Fumarate + AMP (R01083, EC 4.3.2.2). Catalysed by adenylosuccinate lyase: OM33_10340.
(3) AMP <=> ADP. ATP + AMP <=> 2 ADP (R00127, EC 2.7.4.3). Catalysed by adenylate kinase: OM33_12065.
(4) ADP <=> ATP. ATP + NDP <=> ADP + Nucleoside triphosphate (R00331, EC 2.7.4.6). Catalysed by nucleoside-diphosphate kinase: OM33_06400.

Reaction sequence 4:
(1) ADP => dADP. dADP + Thioredoxin disulfide + H2O <=> Thioredoxin + ADP (R02017, EC 1.17.4.1). Catalysed by ribonucleoside-diphosphate reductase alpha chain: OM33_10600; ribonucleoside-diphosphate reductase beta chain: OM33_10595.
(2) dADP <=> dATP. ATP + dADP <=> ADP + dATP (R01137, EC 2.7.4.6). Catalysed by nucleoside-diphosphate kinase: OM33_06400.
(3) New starting compound: GDP => dGDP. dGDP + Thioredoxin disulfide + H2O <=> GDP + Thioredoxin (R02019, EC 1.17.4.1). Catalysed by ribonucleoside-diphosphate reductase alpha chain: OM33_10600; ribonucleoside-diphosphate reductase beta chain: OM33_10595.
(4) dGDP <=> dGTP. ATP + dGDP <=> ADP + dGTP (R01857, EC 2.7.4.6). Catalysed by nucleoside-diphosphate kinase: OM33_06400.
(5) New starting compound: CDP => dCDP. dCDP + Thioredoxin disulfide + H2O <=> Thioredoxin + CDP (R02024, EC 1.17.4.1). Catalysed by ribonucleoside-diphosphate reductase alpha chain: OM33_10600; ribonucleoside-diphosphate reductase beta chain: OM33_10595.
(6) dCDP => dCTP. ATP + dCDP <=> ADP + dCTP (R02326, EC 2.7.4.6). Catalysed by nucleoside-diphosphate kinase: OM33_06400.
(7) New starting compound: UDP => dUDP. dUDP + Thioredoxin disulfide + H2O <=> Thioredoxin + UDP (R02018, EC 1.17.4.1). Catalysed by ribonucleoside-diphosphate reductase alpha chain: OM33_10600; ribonucleoside-diphosphate reductase beta chain: OM33_10595.
(8) dUDP => dUTP. ATP + dUDP <=> ADP + dUTP (R02331, EC 2.7.4.6). Catalysed by nucleoside-diphosphate kinase: OM33_06400.

Reaction sequence 5 (genes listed for only part of it):
(1) AMP => IMP. Reaction R00181. No gene is listed for this step.
(2) IMP => Inosine. IMP + H2O <=> Inosine + Orthophosphate (R01126, EC 3.1.3.5, 3.1.3.-). Catalysed by 5'/3'-nucleotidase: OM33_06130; 5'-nucleotidase / UDP-sugar diphosphatase: OM33_02105, ushA (OM33_19275); GMP/IMP 5'-nucleotidase: OM33_04185.
(3) From the substrate of step 1: AMP => Adenosine. AMP + H2O <=> Adenosine + Orthophosphate (R00183, EC 3.1.3.5). Catalysed by 5'/3'-nucleotidase: OM33_06130; 5'-nucleotidase / UDP-sugar diphosphatase: OM33_02105, ushA.
(4) Adenosine => Inosine. Adenosine + H2O <=> Inosine + Ammonia (R01560, EC 3.5.4.4). Catalysed by adenosine deaminase: OM33_03495; purine-nucleoside/S-methyl-5'-thioadenosine phosphorylase / adenosine deaminase: OM33_07560.
(5) Inosine <=> Hypoxanthine. Inosine + Orthophosphate <=> Hypoxanthine + alpha-D-Ribose 1-phosphate (R01863, EC 2.4.2.1). Catalysed by purine-nucleoside phosphorylase: deoD (OM33_02805), deoD (OM33_15315); purine-nucleoside/S-methyl-5'-thioadenosine phosphorylase / adenosine deaminase: OM33_07560.
(6) Hypoxanthine => Xanthine. Reaction R01768 or R01769. No gene is listed for this step.
(7) Xanthine => Urate. Reaction R02103 or R02107. No gene is listed for this step.

Reaction sequence 6 (genes listed for only part of it):
(1) GMP => Guanosine. GMP + H2O <=> Guanosine + Orthophosphate (R01227, EC 3.1.3.5, 3.1.3.-). Catalysed by 5'/3'-nucleotidase: OM33_06130; 5'-nucleotidase / UDP-sugar diphosphatase: OM33_02105, ushA; GMP/IMP 5'-nucleotidase: OM33_04185.
(2) Guanosine <=> Guanine. Guanosine + Orthophosphate <=> Guanine + alpha-D-Ribose 1-phosphate (R02147, EC 2.4.2.1). Catalysed by purine-nucleoside phosphorylase: deoD; purine-nucleoside/S-methyl-5'-thioadenosine phosphorylase / adenosine deaminase: OM33_07560.
(3) Guanine => Xanthine. Reaction R01676. No gene is listed for this step.
(4) Xanthine => Urate. Reaction R02103 or R02107. No gene is listed for this step.

Further reactions:
  D-Ribose 5-phosphate => 5-Phospho-alpha-D-ribose 1-diphosphate. ATP + D-Ribose 5-phosphate <=> AMP + 5-Phospho-alpha-D-ribose 1-diphosphate (R01049, EC 2.7.6.1). Catalysed by ribose-phosphate pyrophosphokinase: OM33_14175, OM33_17960.
  1-(5'-Phosphoribosyl)-5-amino-4-imidazolecarboxamide <=> 5-Amino-4-imidazolecarboxyamide. 1-(5'-Phosphoribosyl)-5-amino-4-imidazolecarboxamide + Diphosphate <=> 5-Amino-4-imidazolecarboxyamide + 5-Phospho-alpha-D-ribose 1-diphosphate (R04378, EC 2.4.2.7). Catalysed by adenine phosphoribosyltransferase: OM33_12600.
  AMP => Adenine. AMP + H2O <=> Adenine + D-Ribose 5-phosphate (R00182, EC 3.2.2.4). Catalysed by pyrimidine/purine-5'-nucleotide nucleosidase: OM33_18490.
  Adenine <=> Deoxyadenosine. Deoxyadenosine + Orthophosphate <=> Adenine + 2-Deoxy-D-ribose 1-phosphate (R02557, EC 2.4.2.1). Catalysed by purine-nucleoside phosphorylase: deoD.
  dAMP <=> dADP. ATP + dAMP <=> ADP + dADP (R01547, EC 2.7.4.3). Catalysed by adenylate kinase: OM33_12065.
  dAMP <=> Deoxyadenosine. dAMP + H2O <=> Deoxyadenosine + Orthophosphate (R02088, EC 3.1.3.5). Catalysed by 5'/3'-nucleotidase: OM33_06130; 5'-nucleotidase / UDP-sugar diphosphatase: OM33_02105, ushA.
  Deoxyadenosine => Deoxyinosine. Deoxyadenosine + H2O <=> Deoxyinosine + Ammonia (R02556, EC 3.5.4.4). Catalysed by adenosine deaminase: OM33_03495.
  Deoxyinosine <=> Hypoxanthine. Deoxyinosine + Orthophosphate <=> Hypoxanthine + 2-Deoxy-D-ribose 1-phosphate (R02748, EC 2.4.2.1). Catalysed by purine-nucleoside phosphorylase: deoD.
  AMP <=> Adenine. AMP + Diphosphate <=> Adenine + 5-Phospho-alpha-D-ribose 1-diphosphate (R00190, EC 2.4.2.7). Catalysed by adenine phosphoribosyltransferase: OM33_12600.
  Inosine <=> IMP. ATP + Inosine <=> ADP + IMP (R01131, EC 2.7.1.73). Catalysed by inosine kinase: OM33_00995.
  Adenosine <=> Adenine. Adenosine + Orthophosphate <=> Adenine + alpha-D-Ribose 1-phosphate (R01561, EC 2.4.2.1). Catalysed by purine-nucleoside phosphorylase: deoD; purine-nucleoside/S-methyl-5'-thioadenosine phosphorylase / adenosine deaminase: OM33_07560.
  Xanthosine 5'-phosphate => Xanthosine. Xanthosine 5'-phosphate + H2O <=> Xanthosine + Orthophosphate (R02719, EC 3.1.3.5). Catalysed by 5'/3'-nucleotidase: OM33_06130; 5'-nucleotidase / UDP-sugar diphosphatase: OM33_02105, ushA.
  Xanthosine <=> Xanthine. Xanthosine + Orthophosphate <=> Xanthine + alpha-D-Ribose 1-phosphate (R02297, EC 2.4.2.1). Catalysed by purine-nucleoside phosphorylase: deoD.
  ADP => P1,P4-Bis(5'-adenosyl)tetraphosphate. ADP + ATP <=> Orthophosphate + P1,P4-Bis(5'-adenosyl)tetraphosphate (R00126, EC 2.7.7.53). Catalysed by sulfate adenylyltransferase (ADP) / ATP adenylyltransferase: OM33_08105.
  P1,P4-Bis(5'-adenosyl)tetraphosphate => ADP. P1,P4-Bis(5'-adenosyl)tetraphosphate + H2O <=> 2 ADP (R00125, EC 3.6.1.41). Catalysed by bis(5'-nucleosyl)-tetraphosphatase (symmetrical): OM33_06185.
  ATP => AMP. ATP + H2O <=> AMP + Diphosphate (R00087, EC 3.6.1.9). Catalysed by nucleoside triphosphate diphosphatase: mazG (OM33_06935).
  ATP => 3',5'-Cyclic AMP. ATP <=> 3',5'-Cyclic AMP + Diphosphate (R00089, EC 4.6.1.1). Catalysed by adenylate cyclase: OM33_17720, OM33_21635.
  3',5'-Cyclic AMP => AMP. 3',5'-Cyclic AMP + H2O <=> AMP (R00191, EC 3.1.4.53). Catalysed by 3',5'-cyclic-AMP phosphodiesterase: OM33_13675.
  GMP <=> Guanosine. ATP + Guanosine <=> ADP + GMP (R01228, EC 2.7.1.73). Catalysed by inosine kinase: OM33_00995.
  dGTP => dGMP. dGTP + H2O <=> dGMP + Diphosphate (R01855, EC 3.6.1.-). Catalysed by XTP/dITP diphosphohydrolase: OM33_13790.
  dGMP <=> Deoxyguanosine. dGMP + H2O <=> Deoxyguanosine + Orthophosphate (R01968, EC 3.1.3.5). Catalysed by 5'/3'-nucleotidase: OM33_06130; 5'-nucleotidase / UDP-sugar diphosphatase: OM33_02105, ushA.
  dGMP <=> dGDP. ATP + dGMP <=> ADP + dGDP (R02090, EC 2.7.4.8). Catalysed by guanylate kinase: OM33_05535.
  N6-Succino-2-amino-2'-deoxyadenylate => dZMP. N6-Succino-2-amino-2'-deoxyadenylate <=> dZMP + Fumarate (R12851, EC 4.3.2.2). Catalysed by adenylosuccinate lyase: OM33_10340.
  dZMP => dZDP. dZMP + ATP <=> dZDP + ADP (R12852, EC 2.7.4.8). Catalysed by guanylate kinase: OM33_05535.
  dZDP => dZTP. dZDP + ATP <=> dZTP + ADP (R12853, EC 2.7.4.6). Catalysed by nucleoside-diphosphate kinase: OM33_06400.
  Deoxyguanosine <=> Guanine. Deoxyguanosine + Orthophosphate <=> Guanine + 2-Deoxy-D-ribose 1-phosphate (R01969, EC 2.4.2.1). Catalysed by purine-nucleoside phosphorylase: deoD.
  dGTP => Deoxyguanosine. dGTP + H2O <=> Deoxyguanosine + Triphosphate (R01856, EC 3.1.5.1). Catalysed by dGTPase: OM33_11240.
  GTP => GMP. GTP + H2O <=> GMP + Diphosphate (R00426, EC 3.6.1.9). Catalysed by nucleoside triphosphate diphosphatase: mazG.
  GTP => Guanosine 3'-diphosphate 5'-triphosphate. ATP + GTP <=> AMP + Guanosine 3'-diphosphate 5'-triphosphate (R00429, EC 2.7.6.5). Catalysed by GTP pyrophosphokinase: relA (OM33_06930); GTP diphosphokinase / guanosine-3',5'-bis(diphosphate) 3'-diphosphatase: OM33_05525.
  Guanosine 3'-diphosphate 5'-triphosphate <=> Guanosine 3',5'-bis(diphosphate). Guanosine 3'-diphosphate 5'-triphosphate + H2O <=> Guanosine 3',5'-bis(diphosphate) + Orthophosphate (R03409, EC 3.6.1.11, 3.6.1.40). Catalysed by exopolyphosphatase / guanosine-5'-triphosphate,3'-diphosphate pyrophosphatase: OM33_03555.
  Guanosine 3',5'-bis(diphosphate) <=> GDP. Guanosine 3',5'-bis(diphosphate) + H2O <=> GDP + Diphosphate (R00336, EC 3.1.7.2). Catalysed by GTP diphosphokinase / guanosine-3',5'-bis(diphosphate) 3'-diphosphatase: OM33_05525.
  GTP => 3',5'-Cyclic GMP. GTP <=> 3',5'-Cyclic GMP + Diphosphate (R00434, EC 4.6.1.1). Catalysed by adenylate cyclase: OM33_17720, OM33_21635.
  ITP => IDP. ITP + H2O <=> IDP + Orthophosphate (R00719, EC 3.6.1.73). Catalysed by inosine/xanthosine triphosphatase: OM33_05540.
  IDP <=> ITP. ATP + IDP <=> ADP + ITP (R00722, EC 2.7.4.6). Catalysed by nucleoside-diphosphate kinase: OM33_06400.
  ITP => IMP. ITP + H2O <=> IMP + Diphosphate (R00720, EC 3.6.1.66). Catalysed by XTP/dITP diphosphohydrolase: OM33_13790; nucleoside triphosphate diphosphatase: mazG.
  ADP-ribose => D-Ribose 5-phosphate. ADP-ribose + H2O <=> AMP + D-Ribose 5-phosphate (R01054, EC 3.6.1.13, 3.6.1.-). Catalysed by ADP-ribose diphosphatase: OM33_13685; ADP compounds hydrolase: OM33_04190.
  alpha-D-Ribose 1-phosphate <=> D-Ribose 5-phosphate (R01057, EC 5.4.2.2, 5.4.2.7). Catalysed by phosphoglucomutase: OM33_10885; phosphopentomutase: OM33_15310.
  XTP => Xanthosine 5'-phosphate. XTP + H2O <=> Xanthosine 5'-phosphate + Diphosphate (R02720, EC 3.6.1.66). Catalysed by XTP/dITP diphosphohydrolase: OM33_13790.
  dIDP <=> dITP. ATP + dIDP <=> ADP + dITP (R03530, EC 2.7.4.6). Catalysed by nucleoside-diphosphate kinase: OM33_06400.
  dITP => 2'-Deoxyinosine 5'-phosphate. dITP + H2O <=> 2'-Deoxyinosine 5'-phosphate + Diphosphate (R03531, EC 3.6.1.66). Catalysed by XTP/dITP diphosphohydrolase: OM33_13790.
  3'-AMP => Adenosine. 3'-AMP + H2O <=> Adenosine + Orthophosphate (R01562, EC 3.1.3.6). Catalysed by 5'/3'-nucleotidase: OM33_06130.
  Guanosine 3'-phosphate => Guanosine. Guanosine 3'-phosphate + H2O <=> Guanosine + Orthophosphate (R02148, EC 3.1.3.6). Catalysed by 5'/3'-nucleotidase: OM33_06130.
  Sulfate => Adenylyl sulfate. ATP + Sulfate <=> Diphosphate + Adenylyl sulfate (R00529, EC 2.7.7.4). Catalysed by sulfate adenylyltransferase subunit 1: OM33_02480; sulfate adenylyltransferase subunit 2: OM33_02475.
  Adenylyl sulfate => 3'-Phosphoadenylyl sulfate. ATP + Adenylyl sulfate <=> ADP + 3'-Phosphoadenylyl sulfate (R00509, EC 2.7.1.25). Catalysed by adenylylsulfate kinase: OM33_02490.
  Adenylyl sulfate => P1,P4-Bis(5'-adenosyl)tetraphosphate. Adenylyl sulfate + ATP <=> Sulfate + P1,P4-Bis(5'-adenosyl)tetraphosphate (R01618, EC 2.7.7.53). Catalysed by sulfate adenylyltransferase (ADP) / ATP adenylyltransferase: OM33_08105.

The pathway described above: Purine metabolism - Pseudoalteromonas piratica
KEGG pathway pseo00230
Class: Metabolism > Nucleotide metabolism

Modules complete in this genome:
  De novo purine biosynthesis, PRPP + glutamine => IMP (M00048)
  Adenine ribonucleotide biosynthesis, IMP => ADP,ATP (M00049)
  Guanine ribonucleotide biosynthesis, IMP => GDP,GTP (M00050)
  Deoxyribonucleotide biosynthesis, ADP/GDP/CDP/UDP => dATP/dGTP/dCTP/dUTP (M00053)
  PRPP biosynthesis, ribose-5P => PRPP (M00005)
